Organism: Rattus norvegicus (translated from human by orthology)

Regulation collected from pathway and interaction resources:
1. Foxp3 regulates transcription of [this gene product] [HTRIdb; PMID 20554955]

Target: A6HW64
Identifier: A6HW64